# Valine, leucine and isoleucine degradation - Eubacterium siraeum V10Sc8a
KEGG pathway esr00280
Organism: Eubacterium siraeum V10Sc8a (Prokaryotes > Bacteria > Clostridia > unclassified Oscillospiraceae)
The steps and any description are KEGG's general ones. This genome's genes are matched to them by orthology.
Class: Metabolism > Amino acid metabolism

## Reactions
- L-Leucine <=> 4-Methyl-2-oxopentanoate. L-Leucine + 2-Oxoglutarate <=> 4-Methyl-2-oxopentanoate + L-Glutamate (R01090, EC 2.6.1.42). Catalysed by branched-chain amino acid aminotransferase: ES1_03840.
- L-Valine <=> 3-Methyl-2-oxobutanoic acid. L-Valine + 2-Oxoglutarate <=> 3-Methyl-2-oxobutanoic acid + L-Glutamate (R01214, EC 2.6.1.42). Catalysed by branched-chain amino acid aminotransferase: ES1_03840.
- L-Isoleucine <=> (S)-3-Methyl-2-oxopentanoic acid. L-Isoleucine + 2-Oxoglutarate <=> (S)-3-Methyl-2-oxopentanoic acid + L-Glutamate (R02199, EC 2.6.1.42). Catalysed by branched-chain amino acid aminotransferase: ES1_03840.
